Methionine Metabolism in Aestuariibacter aggregatus CGMCC 1 8995
Subsystem of EMBL GEMs Aestuariibacter aggregatus CGMCC 1 8995, a genome-scale metabolic model of Aestuariibacter aggregatus CGMCC 1 8995. It holds 20 reactions and 16 genes.
The model file names no subsystems; reactions are grouped by the subsystem or pathway that their identifiers have in BiGG, VMH, KEGG or MetaCyc, so a group may be only a fragment of its pathway.

1. S-adenosylhomocysteine nucleosidase, EC 3.2.2.9
   S-Adenosyl-L-homocysteine + H2O => Adenine + S-Ribosyl-L-homocysteine  (cytosol)
   Genes: WP_073317559.1 or WP_073323539.1

2. S-ribosylhomocysteine cleavage enzyme, EC 4.4.1.21
   S-Ribosyl-L-homocysteine => 4,5-dihydroxy-2,3-pentanedione + L-Homocysteine  (cytosol)
   Genes: WP_073323751.1

3. 4,5-dihydroxy-2,3-pentanedione cyclization (spontaneous)
   4,5-dihydroxy-2,3-pentanedione => H2O + 4-hydroxy-5-methyl-3(2H)-furanone  (cytosol)
   Genes: none (spontaneous)

4. Methionine synthase, EC 2.1.1.13
   5-Methyltetrahydrofolate + L-Homocysteine => H+ + L-Methionine + 5,6,7,8-Tetrahydrofolate  (cytosol)
   Genes: WP_073319011.1 or WP_073319014.1

5. Methionine adenosyltransferase, EC 2.5.1.6
   ATP + H2O + L-Methionine => S-Adenosyl-L-methionine + Phosphate + Diphosphate  (cytosol)
   Genes: WP_073320130.1

6. Methionine g lyase, EC 4.4.1.11
   H2O + L-Methionine => 2-Oxobutanoate + Ammonium + Methanethiol  (cytosol)
   Genes: WP_073323563.1

7. Methionine oxidation (spontaneous)
   Hydrogen peroxide + L-Methionine => H2O + L-Methionine Sulfoxide  (cytosol)
   Genes: none (spontaneous)

8. L-methionine-S-oxide reductase, EC 1.8.4.14
   L-Methionine Sulfoxide + Reduced thioredoxin => H2O + L-Methionine + Oxidized thioredoxin  (cytosol)
   Genes: WP_073325185.1

9. Methionine oxidation 2 (spontaneous)
   Hydrogen peroxide + L-Methionine => H2O + L-methionine-R-sulfoxide  (cytosol)
   Genes: none (spontaneous)

10. L-methionine-R-sulfoxide reductase, EC 1.8.4.14
   L-methionine-R-sulfoxide + Reduced thioredoxin => H2O + L-Methionine + Oxidized thioredoxin  (cytosol)
   Genes: WP_073325185.1 or (WP_073321562.1 and WP_073324364.1) or (WP_073321562.1 and WP_073325094.1)

11. METS, EC 2.1.1.13
   5-Methyltetrahydrofolate + L-Homocysteine => L-Methionine + 5,6,7,8-Tetrahydrofolate  (cytosol)
   Genes: WP_073319011.1

12. Homoserine O trans acetylase, EC 2.3.1.31
   Acetyl-CoA + L-Homoserine <=> CoA + O Acetyl L homoserine  (cytosol)
   Genes: WP_073319017.1 or WP_073322444.1

13. O acetylhomoserine  thiol  lyase, EC 2.5.1.49
   Hydrogen sulfide + O Acetyl L homoserine => Acetate + H+ + L-Homocysteine  (cytosol)
   Genes: WP_073323563.1 or WP_073324665.1 or WP_084526080.1

14. Metb1, EC 2.5.1.48
   L-Cysteine + O Acetyl L homoserine => Acetate + L-Cystathionine + H+  (cytosol)
   Genes: WP_084526080.1

15. Cystathionine g lyase, EC 4.4.1.1
   L-Cystathionine + H2O => 2-Oxobutanoate + L-Cysteine + Ammonium  (cytosol)
   Genes: WP_073323563.1 or WP_084526080.1

16. O-succinylhomoserine lyase (L-cysteine), EC 2.5.1.48
   L-Cysteine + O-Succinyl-L-homoserine => L-Cystathionine + H+ + Succinate  (cytosol)
   Genes: WP_073323563.1 or WP_084526080.1 or (WP_073323563.1 and WP_084526080.1)

17. Cystathionine b-lyase, EC 4.4.1.8
   L-Cystathionine + H2O => L-Homocysteine + Ammonium + Pyruvate  (cytosol)
   Genes: WP_073323594.1

18. Homoserine O-succinyltransferase, EC 2.3.1.46
   L-Homoserine + Succinyl-CoA => CoA + O-Succinyl-L-homoserine  (cytosol)
   Genes: WP_073319017.1

19. O-succinylhomoserine lyase (H2S), EC 2.5.1.48
   Hydrogen sulfide + O-Succinyl-L-homoserine => H+ + L-Homocysteine + Succinate  (cytosol)
   Genes: WP_073323563.1 or WP_084526080.1

20. O succinylhomoserine lyase  elimination   reversible, EC 4.2.99.9
   H2O + O-Succinyl-L-homoserine => 2-Oxobutanoate + H+ + Ammonium + Succinate  (cytosol)
   Genes: WP_073323563.1 or WP_084526080.1 or (WP_073323563.1 and WP_084526080.1)